Organism: Brassica oleracea
Source: PlantRegMap
Method: promoter motif matches that lie in conserved elements or pass the FunTFBS conservation filter

Targets with a functional binding site (FunTFBS) (70):
LOC106293132, LOC106294125, LOC106294405, LOC106294764, LOC106294788, LOC106295521, LOC106295669, LOC106295674, LOC106298414, LOC106298449, LOC106298579, LOC106298936, LOC106299376, LOC106300037, LOC106300707, LOC106300749, LOC106301149, LOC106304317, LOC106304569, LOC106304855, LOC106304872, LOC106306218, LOC106306831, LOC106307363, LOC106308201,
LOC106309736, LOC106311623, LOC106311961, LOC106312053, LOC106312176, LOC106313195, LOC106316812, LOC106317013, LOC106317041, LOC106318428, LOC106318870, LOC106319530, LOC106319845, LOC106322619, LOC106323645, LOC106325505, LOC106325928, LOC106326995, LOC106327756, LOC106327983, LOC106328598, LOC106330564, LOC106330730, LOC106332153, LOC106333048,
LOC106333556, LOC106333570, LOC106334566, LOC106334759, LOC106335356, LOC106336081, LOC106336800, LOC106336942, LOC106337020, LOC106337539, LOC106337715, LOC106338767, LOC106339484, LOC106341597, LOC106341598, LOC106342512, LOC106342822, LOC106343283, LOC106343438, LOC106343841

Targets with a motif in a conserved element (406):
LOC106292196, LOC106292331, LOC106292369, LOC106292460, LOC106292559, LOC106292577, LOC106292642, LOC106292795, LOC106292856, LOC106293207, LOC106293536, LOC106293609, LOC106293662, LOC106293859, LOC106293942, LOC106294363, LOC106294617, LOC106294742, LOC106294817, LOC106294889, LOC106294901, LOC106294972, LOC106295022, LOC106295065, LOC106295077,
LOC106295291, LOC106295304, LOC106295375, LOC106295576, LOC106295602, LOC106295612, LOC106295698, LOC106295790, LOC106295806, LOC106295813, LOC106295895, LOC106296195, LOC106296295, LOC106296473, LOC106296538, LOC106296622, LOC106296674, LOC106296707, LOC106296741, LOC106296841, LOC106296852, LOC106296983, LOC106297766, LOC106297767, LOC106298152,
LOC106298226, LOC106298679, LOC106298686, LOC106298781, LOC106299024, LOC106299052, LOC106299679, LOC106299747, LOC106299952, LOC106299974, LOC106299998, LOC106300012, LOC106300324, LOC106300349, LOC106300685, LOC106300770, LOC106300831, LOC106301051, LOC106301297, LOC106301499, LOC106301584, LOC106301832, LOC106301923, LOC106301983, LOC106302023,
LOC106302776, LOC106302985, LOC106303030, LOC106303211, LOC106303273, LOC106303941, LOC106304018, LOC106304045, LOC106304058, LOC106304127, LOC106304178, LOC106304233, LOC106304929, LOC106305193, LOC106305314, LOC106305626, LOC106305728, LOC106305850, LOC106305936, LOC106306013, LOC106306024, LOC106306046, LOC106306095, LOC106306102, LOC106306189,
LOC106306270, LOC106306330, LOC106306362, LOC106306486, LOC106306491, LOC106306518, LOC106306545, LOC106306675, LOC106306705, LOC106307006, LOC106307141, LOC106307163, LOC106307238, LOC106307314, LOC106307589, LOC106307608, LOC106307681, LOC106307789, LOC106307794, LOC106307938, LOC106308116, LOC106308195, LOC106308200, LOC106308417, LOC106308462,
LOC106308619, LOC106308641, LOC106308760, LOC106308967, LOC106309098, LOC106309122, LOC106309570, LOC106309627, LOC106309683, LOC106309911, LOC106309957, LOC106310161, LOC106310860, LOC106311006, LOC106311088, LOC106311166, LOC106311268, LOC106311295, LOC106311882, LOC106311955, LOC106311999, LOC106312019, LOC106312203, LOC106312223, LOC106312249,
LOC106312250, LOC106312252, LOC106312422, LOC106312514, LOC106312664, LOC106312706, LOC106312712, LOC106312768, LOC106312879, LOC106313188, LOC106313287, LOC106313376, LOC106313428, LOC106313519, LOC106313724, LOC106313763, LOC106313835, LOC106313866, LOC106314147, LOC106314581, LOC106314738, LOC106315287, LOC106315344, LOC106315587, LOC106315841,
LOC106316100, LOC106316364, LOC106316482, LOC106316506, LOC106316511, LOC106316606, LOC106316668, LOC106316682, LOC106316693, LOC106317059, LOC106317211, LOC106317212, LOC106317433, LOC106317535, LOC106317695, LOC106317715, LOC106317764, LOC106317785, LOC106317942, LOC106318013, LOC106318016, LOC106318048, LOC106318049, LOC106318082, LOC106318191,
LOC106318218, LOC106318259, LOC106318266, LOC106318276, LOC106318319, LOC106318561, LOC106318665, LOC106318723, LOC106318755, LOC106318804, LOC106318892, LOC106318941, LOC106318966, LOC106319022, LOC106319106, LOC106319137, LOC106319193, LOC106319387, LOC106319388, LOC106319404, LOC106319520, LOC106319678, LOC106319969, LOC106320311, LOC106320416,
LOC106320525, LOC106320604, LOC106320649, LOC106321171, LOC106321252, LOC106322904, LOC106322949, LOC106323075, LOC106323119, LOC106323329, LOC106323663, LOC106323719, LOC106323816, LOC106323920, LOC106323960, LOC106324004, LOC106324006, LOC106324010, LOC106324023, LOC106324063, LOC106324294, LOC106324413, LOC106324445, LOC106324623, LOC106324787,
LOC106324855, LOC106325054, LOC106325171, LOC106325350, LOC106325438, LOC106325486, LOC106325550, LOC106325599, LOC106325853, LOC106325897, LOC106326145, LOC106326181, LOC106326201, LOC106326842, LOC106327115, LOC106327122, LOC106327203, LOC106327262, LOC106327383, LOC106327447, LOC106327643, LOC106327792, LOC106327975, LOC106328121, LOC106328171,
LOC106328289, LOC106328339, LOC106328368, LOC106328538, LOC106328587, LOC106328633, LOC106328672, LOC106328719, LOC106328722, LOC106328800, LOC106328919, LOC106328925, LOC106328940, LOC106329130, LOC106329135, LOC106329204, LOC106329317, LOC106329338, LOC106329413, LOC106329673, LOC106329787, LOC106329825, LOC106329870, LOC106330137, LOC106331092,
LOC106331276, LOC106331385, LOC106331502, LOC106331569, LOC106331764, LOC106331829, LOC106331844, LOC106331962, LOC106331986, LOC106332102, LOC106332161, LOC106332163, LOC106332252, LOC106332318, LOC106332329, LOC106332458, LOC106332552, LOC106332813, LOC106332966, LOC106333106, LOC106333247, LOC106333427, LOC106333517, LOC106333805, LOC106333891,
LOC106334019, LOC106334345, LOC106334392, LOC106334475, LOC106334477, LOC106334530, LOC106334820, LOC106334844, LOC106334940, LOC106335006, LOC106335018, LOC106335276, LOC106335293, LOC106335531, LOC106335580, LOC106335631, LOC106335715, LOC106335730, LOC106335791, LOC106335889, LOC106336085, LOC106336151, LOC106336253, LOC106336292, LOC106336457,
LOC106336485, LOC106336495, LOC106336643, LOC106336725, LOC106336923, LOC106337416, LOC106337464, LOC106337500, LOC106337581, LOC106337625, LOC106337636, LOC106338333, LOC106338536, LOC106338799, LOC106338946, LOC106339448, LOC106339541, LOC106339678, LOC106339789, LOC106339815, LOC106340002, LOC106340024, LOC106340056, LOC106340281, LOC106340455,
LOC106340682, LOC106340972, LOC106341267, LOC106341319, LOC106341595, LOC106341723, LOC106341969, LOC106342232, LOC106342485, LOC106342509, LOC106342622, LOC106342688, LOC106342740, LOC106342755, LOC106342825, LOC106342972, LOC106343311, LOC106343411, LOC106343575, LOC106343794, LOC106343812, LOC106343945, LOC106343965, LOC106344328, LOC106344427,
LOC106344473, orf115b, TRNAC-GCA, TRNAF-GAA, TRNAI-UAU, TRNAY-GUA

Regulon: LOC106332575 targets
Product: transcription factor TCP17
